Na+-translocating Fd:NADH oxidoreductase in Dictyoglomus thermophilum H-6-12 ATCC 35947

Genome GCF_000020965.1 (Other_Bacteria); 6 of 6 orthologous groups present.

- RnfA, Na+-translocating ferredoxin:NAD+ oxidoreductase RNF, RnfA subunit (COG4657; EC 7.2.1.2): DICTH_RS04665 (WP_012548186.1, 195 aa)
  2 reduced [2Fe-2S]-[ferredoxin] + Na(+)(in) + NAD(+) + H(+) = 2 oxidized [2Fe-2S]-[ferredoxin] + Na(+)(out) + NADH
- RnfB, Na+-translocating ferredoxin:NAD+ oxidoreductase RNF, RnfB subunit (COG2878; EC 7.2.1.2): DICTH_RS03650 (WP_012547481.1, 443 aa), DICTH_RS04670 (WP_012548371.1, 266 aa)
  2 reduced [2Fe-2S]-[ferredoxin] + Na(+)(in) + NAD(+) + H(+) = 2 oxidized [2Fe-2S]-[ferredoxin] + Na(+)(out) + NADH
- RnfC, Na+-translocating ferredoxin:NAD+ oxidoreductase  RNF, RnfC subunit (COG4656; EC 7.2.1.2): DICTH_RS04645 (WP_012547295.1, 437 aa)
  2 reduced [2Fe-2S]-[ferredoxin] + Na(+)(in) + NAD(+) + H(+) = 2 oxidized [2Fe-2S]-[ferredoxin] + Na(+)(out) + NADH
- RnfD, Na+-translocating ferredoxin:NAD+ oxidoreductase  RNF, RnfD subunit (COG4658; EC 7.2.1.2): DICTH_RS04650 (WP_012547868.1, 318 aa)
  2 reduced [2Fe-2S]-[ferredoxin] + Na(+)(in) + NAD(+) + H(+) = 2 oxidized [2Fe-2S]-[ferredoxin] + Na(+)(out) + NADH
- RnfE, Na+-translocating ferredoxin:NAD+ oxidoreductase  RNF, RnfE subunit (COG4660; EC 7.2.1.2): DICTH_RS04660 (WP_012548759.1, 199 aa)
  2 reduced [2Fe-2S]-[ferredoxin] + Na(+)(in) + NAD(+) + H(+) = 2 oxidized [2Fe-2S]-[ferredoxin] + Na(+)(out) + NADH
- RnfG, Na+-translocating ferredoxin:NAD+ oxidoreductase RNF, RnfG subunit (COG4659; EC 7.2.1.2): DICTH_RS04655 (WP_012547502.1, 178 aa)
  2 reduced [2Fe-2S]-[ferredoxin] + Na(+)(in) + NAD(+) + H(+) = 2 oxidized [2Fe-2S]-[ferredoxin] + Na(+)(out) + NADH
